N-acetylneuraminate degradation in Jiangella anatolica

Class: Amino-sugar metabolism. Proteins placed by automatic annotation (unreviewed entries).

Sub-pathway: D-fructose 6-phosphate from N-acetylneuraminate
Step 3 of 5: N-acylglucosamine-6-phosphate 2-epimerase (EC 5.1.3.9). Genes: C1I92_11910 (A0A2W2BT60)
  an N-acyl-D-glucosamine 6-phosphate = an N-acyl-D-mannosamine 6-phosphate [RHEA:23932]
